Glutamine biosynthesis in Oxynema aestuarii AP17

Genome GCF_012295525.1 (Cyanobacteriota); 5 of 6 orthologous groups present.

- GdhA, Glutamate dehydrogenase (COG0334; EC 1.4.1.2;EC 1.4.1.4): HCG48_RS16250 (WP_168570089.1, 429 aa)
  L-glutamate + NAD(+) + H2O = 2-oxoglutarate + NH4(+) + NADH + H(+); L-glutamate + NADP(+) + H2O = 2-oxoglutarate + NH4(+) + NADPH + H(+)
- GlnA, Glutamine synthetase (COG0174; EC 6.3.1.2): HCG48_RS15870 (WP_168570027.1, 473 aa)
  L-glutamate + NH4(+) + ATP = L-glutamine + ADP + phosphate + H(+)
- GltB1, Glutamate synthase domain 1 (COG0067; EC 1.4.1.13): HCG48_RS19975 (WP_168570736.1, 1555 aa)
  2 L-glutamate + NADP(+) = L-glutamine + 2-oxoglutarate + NADPH + H(+)
- GltB2, Glutamate synthase domain 2 (COG0069; EC 1.4.1.13): HCG48_RS19975 (WP_168570736.1, 1555 aa)
  2 L-glutamate + NADP(+) = L-glutamine + 2-oxoglutarate + NADPH + H(+)
- GltB3, Glutamate synthase domain 3 (COG0070; EC 1.4.1.13): HCG48_RS19975 (WP_168570736.1, 1555 aa)
  2 L-glutamate + NADP(+) = L-glutamine + 2-oxoglutarate + NADPH + H(+)
Not found in this genome: GltD (COG0493)
